L-lysine biosynthesis via AAA pathway in Thamnidium elegans

Class: Amino-acid biosynthesis. Proteins placed by automatic annotation (unreviewed entries).

Sub-pathway: L-alpha-aminoadipate from 2-oxoglutarate
Step 1 of 5: homocitrate synthase (EC 2.3.3.14). Genes: INT48_007071 (A0A8H7SKA6), INT48_002323 (A0A8H7SQ47)
  acetyl-CoA + 2-oxoglutarate + H2O = (2R)-homocitrate + CoA + H(+) [RHEA:12929]
Step 3 of 5: homoaconitate hydratase (EC 4.2.1.36). Genes: INT48_006532 (A0A8H7SU92)
  (2R,3S)-homoisocitrate = cis-homoaconitate + H2O [RHEA:15485]

Sub-pathway: L-lysine from L-alpha-aminoadipate (fungal route)
Step 1 of 3: L-aminoadipate-semialdehyde dehydrogenase (EC 1.2.1.31); L-2-aminoadipate reductase (EC 1.2.1.95). Genes: INT48_004480 (A0A8H7W2J2)
  (S)-2-amino-6-oxohexanoate + NADP(+) + H2O = L-2-aminoadipate + NADPH + 2 H(+) [RHEA:12304]
  (S)-2-amino-6-oxohexanoate + NAD(+) + H2O = L-2-aminoadipate + NADH + 2 H(+) [RHEA:12308]
  (S)-2-amino-6-oxohexanoate + AMP + diphosphate + NADP(+) = L-2-aminoadipate + NADPH + ATP + H(+) [RHEA:46936]
Step 3 of 3: saccharopine dehydrogenase (NAD(+), L-lysine-forming) (EC 1.5.1.7). Genes: INT48_001144 (A0A8H7SN83)
  L-saccharopine + NAD(+) + H2O = L-lysine + 2-oxoglutarate + NADH + H(+) [RHEA:12440]
